MapMan bin: RNA processing > pre-mRNA splicing > spliceosome-associated non-snRNP factor activities > SMU splicing factor complex > component SMU1
Species: Setaria italica
Database: MapMan bin assignment (PLAZA 5.0)
Identifier: 16.2.6.10.1
Parent bin: RNA processing > pre-mRNA splicing > spliceosome-associated non-snRNP factor activities > SMU splicing factor complex

Genes assigned to this bin (1):
- Seita.5G154200
